# Protein homeostasis > ubiquitin-proteasome system > ubiquitin-fold protein conjugation > UBQ conjugation (ubiquitylation) > polyubiquitination system > Ubc13-Uev1 conjugating E2 complex > E2 ubiquitin-conjugating enzyme *(UBC35/36)

Organism: Solanum tuberosum
Source: MapMan bin assignment (Mercator4 v7, UniTato)

Genes assigned to this bin (2):
- Soltu.DM.07G023710
- Soltu.DM.10G002790

Identifier: 19.2.2.1.4.1.1
Parent bin: Protein homeostasis > ubiquitin-proteasome system > ubiquitin-fold protein conjugation > UBQ conjugation (ubiquitylation) > polyubiquitination system > Ubc13-Uev1 conjugating E2 complex
